Organism: Utricularia gibba
Source: MapMan bin assignment (PLAZA 5.0)

Genes assigned to this bin (2):
- unitig_88.g27656
- unitig_0.g1458

MapMan bin: RNA processing > RNA 5'-end capping > mRNA capping enzyme
Identifier: 16.1.1
Parent bin: RNA processing > RNA 5'-end capping
